EMBL GEMs Alteribacillus bidgolensis P4B CCM 7963 CECT 7998 DSM 25260 IBRC M 10614 KCTC 13821: Exchange and demand reactions
Organism: Alteribacillus bidgolensis P4B CCM 7963 CECT 7998 DSM 25260 IBRC M 10614 KCTC 13821
179 reactions.

Boundary reactions, extracellular space, both ways: D-Glucose; H2O; 2-Dehydro-D-gluconate; H+; 2 Hydroxymethyl phenol; 2-Phosphoglycolate; L-Leucine; 3 Hydroxyphenylacetic acid; 3-Methylbutanoic acid; 4-Hydroxybenzaldehyde; L-Alanine; 4-Hydroxy-L-threonine; Chloride; L-alanine-D-glutamate-meso-2,6-diaminoheptanedioate-D-alanine; Dextrin; L-Arabinose; L Arabinitol; Acetoacetate; Acetaldehyde; N-Acetyl-D-glucosamine; Acetate; Choline; Phosphate; Ammonium; Agmatine; 2-Oxoglutarate; L-Malate; D-Alanyl-D-alanine; L-Asparagine; D-Alanine; L-Glutamine; Glycine; L-Arginine; Allantoin; Cys-Gly; Maltose; Maltotriose; N-Acetyl-D-glucosamine(anhydrous)N-Acetylmuramic acid; D Arabinose; Fe3+; Arbutin; L-Lysine; Ornithine; L-Aspartate; Potassium; L-Proline; Cellobiose; Methanol; R R 2 3 Butanediol; Butanesulfonate; Butyrate (n-C4:0); Benzaldehyde; Benzoate; Calcium; 1,5-Diaminopentane; Catechol; Choline sulfate; Citrate; Magnesium; Mn2+; Co2+; Zinc; Succinate; Formate; Oxalate; CO2; Cytosine; Cu2+; Cu+; O2; L-Glutamate; Cytidine; Decanoate (n-C10:0); Deoxycytidine; Dodecanoate (n-C12:0); D-Lactate; Dimethyl sulfide; Dimethyl sulfoxide; Deoxyribose; D-Serine; D-Galacturonate; Hexadecenoate (n-C16:1); Octadecenoate (n-C18:1); Tetradecanoate (n-C14:0); Ethanolamine; Ethanol; H2; Fe2+; D-Fructose; Fumarate; Sn-Glycero-3-phosphoethanolamine; L-Galactonate; D Galactarate; Galactitol; Reduced glutathione; D-Gluconate; D Gluconate; D-Glucarate; D-Glucuronate; Glycerol 3-phosphate; Glycine betaine; Glycolate; Glycerol; Guanine; Hydrogen sulfide; Protoheme; Hexanesulfonate; 4-Hydroxyphenylacetate; Hydroquinone; Hypoxanthine; Taurine; L-Isoleucine; Indole; Lactose; L-Lactate; D-Malate; Maltoheptaose; Two linked disacharide pentapeptide murein units (uncrosslinked, middle of chain); Two disacharide linked murein units, pentapeptide crosslinked tetrapeptide (A2pm->D-ala) (middle of chain); Two disacharide linked murein units, pentapeptide corsslinked tripeptide (A2pm->A2pm) (middle of chain); Three linked disacharide pentapeptide murein units (uncrosslinked, middle of chain); Three disacharide linked murein units (pentapeptide crosslinked tetrapeptide (A2pm->D-ala) tetrapeptide corsslinked tetrapeptide (A2pm->D-ala)) (middle of chain); Two disacharide linked murein units, tetrapeptide corsslinked tetrapeptide (A2pm->D-ala) (middle of chain); Three disacharide linked murein units (tetrapeptide crosslinked tetrapeptide (A2pm->D-ala) & tetrapeptide corsslinked tetrapeptide (A2pm->D-ala)) (middle of chain); Two linked disacharide pentapeptide and tetrapeptide murein units (uncrosslinked, middle of chain); Two linked disacharide tetrapeptide murein units (uncrosslinked, middle of chain); Two linked disacharide tetrapeptide and tripeptide murein units (uncrosslinked, middle of chain); Two linked disacharide pentapeptide and tripeptide murein units (uncrosslinked, middle of chain); Melibiose; L-Methionine; L Methionine S oxide; L methionine R oxide; D-Mannitol; Molybdate; Undecaprenyl-diphospho-N-acetylmuramoyl-(N-acetylglucosamine)-L-ala-D-glu-meso-2,6-diaminopimeloyl-D-ala-D-ala; Undecaprenyl diphosphate; Methanesulfonate; Nitrite; Nitrate; Nitric oxide; Uridine; Undecaprenyl diphosphate galactose-rhamnose-mannose-abequose-acetyl; Octanoate (n-C8:0); Phenylacetic acid; (R)-Pantothenate; Propionate (n-C3:0); Phenylpropanoate; Putrescine; Pullulan (n=1200 repeat units, alpha-1,4 and alph-1,6 bounds); Pyridoxine.

Boundary reactions, extracellular space, both ways: Pyruvate; Sulfate; Urate; L-Valine; Raffinose; Spermidine; L-Rhamnose; Salicin; D-Sorbitol; Sulfite; Sulfur; Sucrose; L-tartrate; Thiamin; Thymidine; Toluene; Thiosulfate; Undecaprenyl phosphate; Uracil; Xanthine; D-Xylose; L-Xylulose.

Boundary reactions, cytosol, leaves the system: 2-Octaprenyl-6-hydroxyphenol; P-Cresol; 5'-deoxyribose; Bis-molybdopterin guanine dinucleotide; (2R,4S)-2-methyl-2,3,3,4-tetrahydroxytetrahydrofuran; Oxamate; Siroheme.